Glycolysis in Vibrio pectenicida

Class: Carbohydrate degradation. Proteins placed by automatic annotation (unreviewed entries).

Sub-pathway: D-glyceraldehyde 3-phosphate and glycerone phosphate from D-glucose
Step 2 of 4: glucose-6-phosphate isomerase (EC 5.3.1.9). Genes: pgi (EJA03_02485, A0A3R9FRP0)
  alpha-D-glucose 6-phosphate = beta-D-fructose 6-phosphate [RHEA:11816]
Step 3 of 4: 6-phosphofructokinase (EC 2.7.1.11). Genes: pfkA (EJA03_00755, A0A3R9FQ34)
  beta-D-fructose 6-phosphate + ATP = beta-D-fructose 1,6-bisphosphate + ADP + H(+) [RHEA:16109]
Step 4 of 4: fructose-bisphosphate aldolase (EC 4.1.2.13). Genes: EJA03_11785 (A0A3R9ECI6)
  beta-D-fructose 1,6-bisphosphate = D-glyceraldehyde 3-phosphate + dihydroxyacetone phosphate [RHEA:14729]

Sub-pathway: D-glyceraldehyde 3-phosphate from glycerone phosphate
Step 1 of 1: triose-phosphate isomerase (EC 5.3.1.1). Genes: tpiA (EJA03_00790, A0A427U8U2)
  D-glyceraldehyde 3-phosphate = dihydroxyacetone phosphate [RHEA:18585]

Sub-pathway: pyruvate from D-glyceraldehyde 3-phosphate
Step 2 of 5: phosphoglycerate kinase (EC 2.7.2.3). Genes: pgk (EJA03_11780, A0A3R9EI18)
  (2R)-3-phosphoglycerate + ATP = (2R)-3-phospho-glyceroyl phosphate + ADP [RHEA:14801]
Step 3 of 5: phosphoglycerate mutase (2,3-diphosphoglycerate-dependent) (EC 5.4.2.11); phosphoglycerate mutase (2,3-diphosphoglycerate-independent) (EC 5.4.2.12). Genes: gpmI (EJA03_00225, A0A3R9ELG9)
  (2R)-2-phosphoglycerate = (2R)-3-phosphoglycerate [RHEA:15901]
Step 4 of 5: phosphopyruvate hydratase (EC 4.2.1.11). Genes: eno (EJA03_05480, A0A427U625)
  (2R)-2-phosphoglycerate = phosphoenolpyruvate + H2O [RHEA:10164]
Step 5 of 5: pyruvate kinase (EC 2.7.1.40). Genes: pyk (EJA03_16270, A0A3R9F6B7), pykF (EJA03_11800, A0A427U2H3)
  pyruvate + ATP = phosphoenolpyruvate + ADP + H(+) [RHEA:18157]
